Tricarboxylic acid cycle in Halosegnis rubeus

Class: Carbohydrate metabolism. Proteins placed by automatic annotation (unreviewed entries).

Sub-pathway: (S)-malate from fumarate
Step 1 of 1: fumarate hydratase (EC 4.2.1.2). Genes: fumC (DM867_11355, A0A5N5U2X4)
  (S)-malate = fumarate + H2O [RHEA:12460]

Sub-pathway: isocitrate from oxaloacetate
Step 1 of 2: citrate synthase (unknown stereospecificity) (EC 2.3.3.16); citrate (Si)-synthase (EC 2.3.3.1). Genes: DM867_04310 (A0A5N5UGQ2)
  oxaloacetate + acetyl-CoA + H2O = citrate + CoA + H(+) [RHEA:16845]

Sub-pathway: succinate from succinyl-CoA (ligase route)
Step 1 of 1: succinate--CoA ligase (ADP-forming) (EC 6.2.1.5); succinate--CoA ligase (GDP-forming) (EC 6.2.1.4). Genes: sucC (DM867_07780, A0A5N5UHT3), sucD (DM867_07775, A0A5N5UHX9)
  succinate + ATP + CoA = succinyl-CoA + ADP + phosphate [RHEA:17661]
  GTP + succinate + CoA = succinyl-CoA + GDP + phosphate [RHEA:22120]
